Organism: Micromonospora nigra. Proteins placed by automatic annotation (unreviewed entries).

Sub-pathway: N-formimidoyl-L-glutamate from L-histidine
Step 1 of 3: histidine ammonia-lyase (EC 4.3.1.3). Genes: GA0070616_3798 (A0A1C6SHQ4)
  L-histidine = trans-urocanate + NH4(+) [RHEA:21232]
Step 2 of 3: urocanate hydratase (EC 4.2.1.49). Genes: hutU (GA0070616_3802, A0A1C6SI89)
  4-imidazolone-5-propanoate = trans-urocanate + H2O [RHEA:13101]
Step 3 of 3: imidazolonepropionase (EC 3.5.2.7). Genes: hutI (GA0070616_3799, A0A1C6SHS5)
  4-imidazolone-5-propanoate + H2O = N-formimidoyl-L-glutamate [RHEA:23660]

Pathway: L-histidine degradation into L-glutamate (amino-acid degradation) in Micromonospora nigra.
